Organism: Mus musculus (translated from human by orthology)
Modification: dephosphorylation

Substrates and sites (the sources may list a subunit or partner of the modifying enzyme):
1. Bad: Ser112 [SIGNOR; PMID 10195903]; Ser136 [SIGNOR; PMID 10195903]
2. Dnm1l: Ser637 [DEPOD, SIGNOR; PMID 17721437, 18838687]
3. Dnm2: Ser764 [SIGNOR; PMID 20496096]
4. Elk1: Ser384 [DEPOD; PMID 10329725]
5. Flna: Ser2152 [SIGNOR; PMID 16442073]
6. Gad1: Thr92 [DEPOD; PMID 15147202, 7896780]
7. Gsk3b: Ser9 [DEPOD; PMID 19659461]
8. Ksr2: Ser198 [SIGNOR; PMID 19560418]; Thr291 [SIGNOR; PMID 19560418]; Ser314 [SIGNOR; PMID 19560418]
9. Nfatc2: Thr116 [HPRD; PMID 9660947]; Ser170 [SIGNOR; PMID 11030334]; Ser173 [SIGNOR; PMID 11030334]; Ser174 [SIGNOR; PMID 11030334]; Ser176 [SIGNOR; PMID 11030334]; Ser177 [SIGNOR; PMID 11030334]; Ser179 [SIGNOR; PMID 11030334]; Ser182 [SIGNOR; PMID 11030334]; Ser215 [SIGNOR; PMID 11030334]; Ser219 [SIGNOR; PMID 11030334]; Ser223 [SIGNOR; PMID 11030334]; Ser270 [SIGNOR; PMID 11030334]; Ser274 [SIGNOR; PMID 11030334]; Ser276 [SIGNOR; PMID 11030334]; Ser278 [SIGNOR; PMID 11030334]; Ser282 [SIGNOR; PMID 11030334]; Ser328 [SIGNOR; PMID 11030334]
10. Ppp1r1a: Ser67 [SIGNOR; PMID 11278334]
11. Tfeb: Ser141 [SIGNOR; PMID 26000950]; Ser210 [SIGNOR; PMID 26000950]

Enzyme: Ppp3cb
Protein name: Serine/threonine-protein phosphatase 2B catalytic subunit beta isoform